Organism: Sulfobacillus thermosulfidooxidans DSM 9293. Proteins placed by automatic annotation (unreviewed entries).

Sub-pathway: L-histidine from 5-phospho-alpha-D-ribose 1-diphosphate
Step 1 of 9: ATP phosphoribosyltransferase (EC 2.4.2.17). Genes: SAMN00768000_0535 (A0A1W1W7T8)
  1-(5-phospho-beta-D-ribosyl)-ATP + diphosphate = 5-phospho-alpha-D-ribose 1-diphosphate + ATP [RHEA:18473]
Step 3 of 9: phosphoribosyl-AMP cyclohydrolase (EC 3.5.4.19); phosphoribosyl-ATP diphosphatase (EC 3.6.1.31). Genes: hisI (SAMN00768000_0541, A0A1W1W7T4)
  1-(5-phospho-beta-D-ribosyl)-5'-AMP + H2O = 1-(5-phospho-beta-D-ribosyl)-5-[(5-phospho-beta-D-ribosylamino)methylideneamino]imidazole-4-carboxamide [RHEA:20049]
  1-(5-phospho-beta-D-ribosyl)-ATP + H2O = 1-(5-phospho-beta-D-ribosyl)-5'-AMP + diphosphate + H(+) [RHEA:22828]
Step 4 of 9: 1-(5-phosphoribosyl)-5-[(5-phosphoribosylamino)methylideneamino]imidazole-4-carboxamide isomerase (EC 5.3.1.16). Genes: hisA (SAMN00768000_0539, A0A1W1W7R3)
  1-(5-phospho-beta-D-ribosyl)-5-[(5-phospho-beta-D-ribosylamino)methylideneamino]imidazole-4-carboxamide = 5-[(5-phospho-1-deoxy-D-ribulos-1-ylimino)methylamino]-1-(5-phospho-beta-D-ribosyl)imidazole-4-carboxamide [RHEA:15469]
Step 5 of 9: imidazole glycerol-phosphate synthase (EC 4.3.2.10). Genes: hisF (SAMN00768000_0540, A0A1W1W7T9)
  5-[(5-phospho-1-deoxy-D-ribulos-1-ylimino)methylamino]-1-(5-phospho-beta-D-ribosyl)imidazole-4-carboxamide + L-glutamine = D-erythro-1-(imidazol-4-yl)glycerol 3-phosphate + 5-amino-1-(5-phospho-beta-D-ribosyl)imidazole-4-carboxamide + L-glutamate + H(+) [RHEA:24793]
Step 5 of 9: imidazole glycerol-phosphate synthase (EC 4.3.2.10); glutaminase (EC 3.5.1.2). Genes: hisH (SAMN00768000_0538, A0A1W1W7S7)
  5-[(5-phospho-1-deoxy-D-ribulos-1-ylimino)methylamino]-1-(5-phospho-beta-D-ribosyl)imidazole-4-carboxamide + L-glutamine = D-erythro-1-(imidazol-4-yl)glycerol 3-phosphate + 5-amino-1-(5-phospho-beta-D-ribosyl)imidazole-4-carboxamide + L-glutamate + H(+) [RHEA:24793]
  L-glutamine + H2O = L-glutamate + NH4(+) [RHEA:15889]
Step 6 of 9: imidazoleglycerol-phosphate dehydratase (EC 4.2.1.19). Genes: hisB (SAMN00768000_0537, A0A1W1W7Q5)
  D-erythro-1-(imidazol-4-yl)glycerol 3-phosphate = 3-(imidazol-4-yl)-2-oxopropyl phosphate + H2O [RHEA:11040]
Step 7 of 9: histidinol-phosphate transaminase (EC 2.6.1.9). Genes: hisC (SAMN00768000_0533, A0A1W1W9A6)
  L-histidinol phosphate + 2-oxoglutarate = 3-(imidazol-4-yl)-2-oxopropyl phosphate + L-glutamate [RHEA:23744]
Step 8 of 9: histidinol-phosphatase (EC 3.1.3.15). Genes: SAMN00768000_0442 (A0A1W1W901)
  L-histidinol phosphate + H2O = L-histidinol + phosphate [RHEA:14465]

Pathway: L-histidine biosynthesis (amino-acid biosynthesis) in Sulfobacillus thermosulfidooxidans DSM 9293.
